A KEGG organism pathway
Organism: Endozoicomonas montiporae (Prokaryotes > Bacteria > other Gammaproteobacteria > Endozoicomonas)
Genes are placed on KEGG's reference pathway by orthology. The organism may not use every step.

Reaction sequence 1
(1) L-Glutamate => N-Acetyl-L-glutamate. Acetyl-CoA + L-Glutamate <=> CoA + N-Acetyl-L-glutamate (R00259, EC 2.3.1.1). Catalysed by glutamate N-acetyltransferase / amino-acid N-acetyltransferase: argJ (EZMO1_3157); amino-acid N-acetyltransferase: argAB (EZMO1_4538).
(2) N-Acetyl-L-glutamate => N-Acetyl-L-glutamate 5-phosphate. ATP + N-Acetyl-L-glutamate <=> ADP + N-Acetyl-L-glutamate 5-phosphate (R02649, EC 2.7.2.8). Catalysed by acetylglutamate kinase: argB (EZMO1_0149).
(3) N-Acetyl-L-glutamate 5-phosphate => N-Acetyl-L-glutamate 5-semialdehyde. N-Acetyl-L-glutamate 5-semialdehyde + Orthophosphate + NADP+ <=> N-Acetyl-L-glutamate 5-phosphate + NADPH + H+ (R03443, EC 1.2.1.38). Catalysed by N-acetyl-gamma-glutamyl-phosphate reductase: argC (EZMO1_1064).
(4) N-Acetyl-L-glutamate 5-semialdehyde => N-Acetylornithine. N-Acetylornithine + 2-Oxoglutarate <=> N-Acetyl-L-glutamate 5-semialdehyde + L-Glutamate (R02283, EC 2.6.1.11). Catalysed by acetylornithine/N-succinyldiaminopimelate aminotransferase: argD (EZMO1_1016).
(5) N-Acetylornithine => L-Ornithine. N-Acetylornithine + H2O <=> Acetate + L-Ornithine (R00669, EC 3.5.1.16). Catalysed by acetylornithine deacetylase: argE (EZMO1_4537). Alternatively: N-Acetylornithine + L-Glutamate <=> L-Ornithine + N-Acetyl-L-glutamate (R02282, EC 2.3.1.35). Catalysed by glutamate N-acetyltransferase / amino-acid N-acetyltransferase: argJ.

Reaction sequence 2
(1) Carbamoyl phosphate + L-Ornithine => L-Citrulline. Carbamoyl phosphate + L-Ornithine <=> Orthophosphate + L-Citrulline (R01398, EC 2.1.3.3). Catalysed by ornithine carbamoyltransferase: otc (EZMO1_3576).
(2) L-Citrulline + L-Aspartate => N-(L-Arginino)succinate. ATP + L-Citrulline + L-Aspartate <=> AMP + Diphosphate + N-(L-Arginino)succinate (R01954, EC 6.3.4.5). Catalysed by argininosuccinate synthase: argG (EZMO1_3136).
(3) N-(L-Arginino)succinate => L-Arginine + Fumarate. N-(L-Arginino)succinate <=> Fumarate + L-Arginine (R01086, EC 4.3.2.1). Catalysed by argininosuccinate lyase: argH (EZMO1_0434).

Reaction sequence 3 (genes listed for only part of it)
(1) Ammonia => L-Glutamine. ATP + L-Glutamate + Ammonia <=> ADP + Orthophosphate + L-Glutamine (R00253, EC 6.3.1.2). Catalysed by glutamine synthetase: glnA1 (EZMO1_3501), glnA2 (EZMO1_4545).
(2) L-Glutamine => Carbamoyl phosphate. 2 ATP + L-Glutamine + HCO3- + H2O <=> 2 ADP + Orthophosphate + L-Glutamate + Carbamoyl phosphate (R00575, EC 6.3.5.5). Catalysed by carbamoyl-phosphate synthase large subunit: carB (EZMO1_4291); carbamoyl-phosphate synthase small subunit: carA (EZMO1_4292).
(3) Carbamoyl phosphate => L-Citrulline. Reaction R01398 (otc), as in step 1 of reaction sequence 2.
(4) L-Citrulline => N-(L-Arginino)succinate. Reaction R01954 (argG), as in step 2 of reaction sequence 2.
(5) N-(L-Arginino)succinate => L-Arginine. Reaction R01086 (argH), as in step 3 of reaction sequence 2.
(6) L-Arginine => CO2 + Ammonia. Reaction R13308. No gene is listed for this step.

Further reactions
N-Acetyl-L-citrulline => L-Citrulline. N-Acetyl-L-citrulline + H2O <=> Acetate + L-Citrulline (R09107, EC 3.5.1.16). Catalysed by acetylornithine deacetylase: argE.
L-Glutamate <=> Ammonia. L-Glutamate + NAD+ + H2O <=> 2-Oxoglutarate + Ammonia + NADH + H+ (R00243, EC 1.4.1.2). Catalysed by glutamate dehydrogenase: gdh (EZMO1_3012).
Ammonia <=> Carbamoyl phosphate. ATP + Ammonia + HCO3- <=> ADP + Carbamoyl phosphate + H2O (R00150, EC 2.7.2.2). Catalysed by carbamate kinase: arcC1 (EZMO1_3416), arcC2 (EZMO1_3577), arcC3 (EZMO1_3756).
L-Glutamate <=> Ammonia. L-Glutamate + NADP+ + H2O <=> 2-Oxoglutarate + Ammonia + NADPH + H+ (R00248, EC 1.4.1.4). Catalysed by glutamate dehydrogenase (NADP+): dhe4 (EZMO1_4076).
L-Glutamine => Ammonia. L-Glutamine + H2O <=> L-Glutamate + Ammonia (R00256, EC 3.5.1.2, 6.3.5.5). Catalysed by glutaminase: glsA (EZMO1_0570); carbamoyl-phosphate synthase large subunit: carB; carbamoyl-phosphate synthase small subunit: carA.
2-Oxoglutarate => L-Glutamate. L-Alanine + 2-Oxoglutarate <=> Pyruvate + L-Glutamate (R00258, EC 2.6.1.2). Catalysed by alanine-synthesizing transaminase: alaA (EZMO1_3590).
2-Oxoglutarate => L-Glutamate. L-Aspartate + 2-Oxoglutarate <=> Oxaloacetate + L-Glutamate (R00355, EC 2.6.1.1). Catalysed by aspartate aminotransferase: aspB1 (EZMO1_2222), aspB2 (EZMO1_4046).

Name of this pathway: Arginine biosynthesis - Endozoicomonas montiporae
KEGG pathway emp00220
Class: Metabolism > Amino acid metabolism

Modules complete in this genome
Ornithine biosynthesis, glutamate => ornithine (M00028)
Arginine biosynthesis, ornithine => arginine (M00844)
